Pathway: Lysine degradation - Burkholderia sp. YI23
KEGG pathway byi00310
Organism: Burkholderia sp. YI23 (Prokaryotes > Bacteria > Betaproteobacteria > Burkholderia)
Derived from the reference map by orthology, which does not show that the pathway is active here.
Class: Metabolism > Amino acid metabolism

Reactions:
5-Oxopentanoate <=> Glutarate. 5-Oxopentanoate + NAD+ + H2O <=> Glutarate + NADH + H+ (R02401, EC 1.2.1.20). Catalysed by succinate-semialdehyde dehydrogenase / glutarate-semialdehyde dehydrogenase: BYI23_D012790, BYI23_C003110, BYI23_B009540, BYI23_B009990, BYI23_C008060, BYI23_C009050, BYI23_D002920.
Glutarate => Glutaryl-CoA. Glutarate + Succinyl-CoA <=> Glutaryl-CoA + Succinate (R13035, EC 2.8.3.-). Catalysed by glutaryl-CoA transferase: BYI23_C007120, BYI23_A018330.
Glutaryl-CoA => Crotonoyl-CoA. Glutaryl-CoA + Electron-transferring flavoprotein <=> Crotonoyl-CoA + Reduced electron-transferring flavoprotein + CO2 (R02488, EC 1.3.8.6). Catalysed by glutaryl-CoA dehydrogenase: BYI23_A021610.
Crotonoyl-CoA => (S)-3-Hydroxybutanoyl-CoA. (S)-3-Hydroxybutanoyl-CoA <=> Crotonoyl-CoA + H2O (R03026, EC 4.2.1.17). Catalysed by enoyl-CoA hydratase: BYI23_A023040, BYI23_C008090.
Acetoacetyl-CoA => Acetyl-CoA. 2 Acetyl-CoA <=> CoA + Acetoacetyl-CoA (R00238, EC 2.3.1.9). Catalysed by acetyl-CoA C-acetyltransferase: BYI23_A012380, BYI23_C001360, BYI23_D011250, BYI23_D005760, BYI23_A015160, BYI23_A015240, BYI23_F000590, BYI23_A016090, BYI23_A000880.
D-Lysine <=> 6-Amino-2-oxohexanoate (R13034). Catalysed by D-lysine oxidase: BYI23_C013390.
Delta1-Piperideine-2-carboxylate => L-Pipecolate. L-Pipecolate + NADP+ <=> Delta1-Piperideine-2-carboxylate + NADPH + H+ (R02203, EC 1.5.1.1). Catalysed by 1-piperideine-2-carboxylate/1-pyrroline-2-carboxylate reductase [NAD(P)H]: BYI23_C005280, BYI23_B003960.
L-2-Aminoadipate 6-semialdehyde <=> L-2-Aminoadipate (R13037). Catalysed by L-aminoadipate-semialdehyde dehydrogenase: BYI23_B006940.
[Dihydrolipoyllysine-residue succinyltransferase] S-glutaryldihydrolipoyllysine => Glutaryl-CoA. Glutaryl-CoA + Enzyme N6-(dihydrolipoyl)lysine <=> CoA + [Dihydrolipoyllysine-residue succinyltransferase] S-glutaryldihydrolipoyllysine (R02571, EC 2.3.1.61). Catalysed by 2-oxoglutarate dehydrogenase E2 component (dihydrolipoamide succinyltransferase): BYI23_A016180.
Enzyme N6-(dihydrolipoyl)lysine => Enzyme N6-(lipoyl)lysine. Enzyme N6-(dihydrolipoyl)lysine + NAD+ <=> Enzyme N6-(lipoyl)lysine + NADH + H+ (R07618, EC 1.8.1.4). Catalysed by dihydrolipoyl dehydrogenase: BYI23_D010890, BYI23_B014740, BYI23_B007170, BYI23_A016170, BYI23_A009060.
(S)-5-Amino-3-oxohexanoic acid => Acetoacetate + L-3-Aminobutyryl-CoA. (S)-5-Amino-3-oxohexanoic acid + Acetyl-CoA <=> L-3-Aminobutyryl-CoA + Acetoacetate (R10564, EC 2.3.1.247). Catalysed by 3-keto-5-aminohexanoate cleavage enzyme: BYI23_D002050, BYI23_B006700.
D-Lysine <=> 6-Amino-2-oxohexanoate. D-Lysine + 2-Oxo acid <=> 6-Amino-2-oxohexanoate + D-Amino acid (R02851, EC 2.6.1.21). Catalysed by D-alanine transaminase: BYI23_A001610.
Delta1-Piperideine-2-carboxylate => L-Pipecolate. L-Pipecolate + NAD+ <=> Delta1-Piperideine-2-carboxylate + NADH + H+ (R02201, EC 1.5.1.1). Catalysed by 1-piperideine-2-carboxylate/1-pyrroline-2-carboxylate reductase [NAD(P)H]: BYI23_C005280, BYI23_B003960.
4-Trimethylammoniobutanal => 4-Trimethylammoniobutanoate. 4-Trimethylammoniobutanal + NAD+ + H2O <=> 4-Trimethylammoniobutanoate + NADH + H+ (R03283, EC 1.2.1.3). Catalysed by aldehyde dehydrogenase (NAD+): BYI23_B010500, BYI23_A020160, BYI23_C009740, BYI23_C012780, BYI23_C009260, BYI23_C012180, BYI23_C010710, BYI23_D005810, badh (BYI23_B006120), BYI23_E003810.

Compounds on the reference map, across all species:
Acetyl-CoA; 2-Oxoglutarate; Glycine; Succinate; L-Lysine; Thiamin diphosphate; Butanoyl-CoA; Acetoacetate; 2-Oxoadipate; Acetoacetyl-CoA; L-Pipecolate; 5-Aminopentanoate; N6-(L-1,3-Dicarboxypropyl)-L-lysine; (S)-2,3,4,5-Tetrahydropyridine-2-carboxylate; Carnitine; Glutarate; Glutaryl-CoA; D-Lysine; Crotonoyl-CoA; L-2-Aminoadipate; 5-Aminopentanamide; (R)-2-Hydroxyglutarate; (3S)-3,6-Diaminohexanoate; (S)-3-Hydroxybutanoyl-CoA; 4-Trimethylammoniobutanal; 4-Trimethylammoniobutanoate; (3S,5S)-3,5-Diaminohexanoate; Procollagen 5-hydroxy-L-lysine; (3S)-3-Hydroxy-N6,N6,N6-trimethyl-L-lysine; Cadaverine; Protein lysine; N6-Acetyl-L-lysine; 5-Acetamidopentanoate; (S)-2-Hydroxyglutarate; 6-Amino-2-oxohexanoate; 5-Oxopentanoate; 5-Phosphooxy-L-lysine; (S)-5-Amino-3-oxohexanoic acid; N6,N6,N6-Trimethyl-L-lysine; D-Lysopine; L-2-Aminoadipate 6-semialdehyde; Delta1-Piperideine-2-carboxylate; 5-(D-Galactosyloxy)-L-lysine-procollagen; (2R,5S)-2,5-Diaminohexanoate; L-3-Aminobutyryl-CoA; Protein N6-methyl-L-lysine; Protein N6,N6-dimethyl-L-lysine; Protein N6,N6,N6-trimethyl-L-lysine; 6-Acetamido-2-oxohexanoate; 2-Amino-5-oxohexanoate; [Dihydrolipoyllysine-residue succinyltransferase] S-glutaryldihydrolipoyllysine; 5-Aminopentanal; Enzyme N6-(lipoyl)lysine; Enzyme N6-(dihydrolipoyl)lysine; L-Hydroxylysine; 4-Carboxy-1-hydroxybutyryl-ThPP

Related pathways:
Citrate cycle (TCA cycle); Lysine biosynthesis; Biotin metabolism
